Phosphatidylglycerol biosynthesis in Acinetobacter baumannii

Class: Phospholipid metabolism. Proteins placed by automatic annotation (unreviewed entries).

Sub-pathway: phosphatidylglycerol from CDP-diacylglycerol
Step 2 of 2: phosphatidylglycerophosphatase (EC 3.1.3.27). Genes: pgpA (ABUW_0091, A0A0D5YDR4)
  a 1,2-diacyl-sn-glycero-3-phospho-(1'-sn-glycero-3'-phosphate) + H2O = a 1,2-diacyl-sn-glycero-3-phospho-(1'-sn-glycerol) + phosphate [RHEA:33751]
